Acetyl-CoA biosynthesis in Alistipes communis

Class: Metabolic intermediate biosynthesis. Proteins placed by automatic annotation (unreviewed entries).

Sub-pathway: acetyl-CoA from acetate
Step 1 of 2: acetate kinase (EC 2.7.2.1). Genes: ackA (A5CBH24_02200, A0A4Y1WQ61)
  acetate + ATP = acetyl phosphate + ADP [RHEA:11352]
